Organism: Alysiella filiformis DSM 16848. Proteins placed by automatic annotation (unreviewed entries).

Member: aconitate hydratase (EC 4.2.1.3); 2-methylisocitrate dehydratase (EC 4.2.1.99). Genes: SAMN02746062_02116 (A0A286EJV1)
  citrate = D-threo-isocitrate [RHEA:10336]
  (2S,3R)-3-hydroxybutane-1,2,3-tricarboxylate = 2-methyl-cis-aconitate + H2O [RHEA:17941]
Member: methylisocitrate lyase (EC 4.1.3.30). Genes: prpB (SAMN02746062_00623, A0A286E6H1)
  (2S,3R)-3-hydroxybutane-1,2,3-tricarboxylate = pyruvate + succinate [RHEA:16809]

Pathway: propanoate degradation (organic acid metabolism) in Alysiella filiformis DSM 16848.
